Organism: Phalaenopsis equestris
Source: PlantRegMap

Genes with the motif in their promoter (178):
PEQU_00599, PEQU_01389, PEQU_01391, PEQU_01461, PEQU_01507, PEQU_01620, PEQU_02224, PEQU_02463, PEQU_02516, PEQU_02703, PEQU_02986, PEQU_03591, PEQU_03686, PEQU_03886, PEQU_04176, PEQU_04505, PEQU_04583, PEQU_05350, PEQU_05417, PEQU_05555, PEQU_05675, PEQU_05814, PEQU_06226, PEQU_06348, PEQU_06405,
PEQU_06554, PEQU_06632, PEQU_06654, PEQU_06826, PEQU_06883, PEQU_06953, PEQU_07243, PEQU_07267, PEQU_07575, PEQU_07593, PEQU_07876, PEQU_08092, PEQU_08377, PEQU_08393, PEQU_08887, PEQU_09260, PEQU_09261, PEQU_09403, PEQU_09643, PEQU_09942, PEQU_09954, PEQU_10048, PEQU_10199, PEQU_10347, PEQU_10427,
PEQU_10574, PEQU_10595, PEQU_12313, PEQU_12443, PEQU_12445, PEQU_12757, PEQU_12827, PEQU_12995, PEQU_13030, PEQU_13243, PEQU_13295, PEQU_13302, PEQU_13479, PEQU_13826, PEQU_13991, PEQU_14052, PEQU_14148, PEQU_14617, PEQU_14743, PEQU_14858, PEQU_15181, PEQU_15587, PEQU_15804, PEQU_16093, PEQU_16341,
PEQU_16668, PEQU_16684, PEQU_16803, PEQU_16833, PEQU_17394, PEQU_18656, PEQU_18779, PEQU_19006, PEQU_19274, PEQU_19348, PEQU_19384, PEQU_19995, PEQU_20048, PEQU_20456, PEQU_20855, PEQU_20953, PEQU_21327, PEQU_21504, PEQU_21713, PEQU_21838, PEQU_21839, PEQU_22082, PEQU_22269, PEQU_23255, PEQU_23635,
PEQU_23929, PEQU_24199, PEQU_24404, PEQU_24885, PEQU_25207, PEQU_25569, PEQU_25892, PEQU_26861, PEQU_27286, PEQU_27651, PEQU_28055, PEQU_28124, PEQU_28450, PEQU_28657, PEQU_28976, PEQU_28994, PEQU_29030, PEQU_29202, PEQU_29241, PEQU_29378, PEQU_29387, PEQU_29451, PEQU_30066, PEQU_30282, PEQU_30347,
PEQU_31024, PEQU_31102, PEQU_31241, PEQU_31690, PEQU_32135, PEQU_32142, PEQU_32416, PEQU_32641, PEQU_32778, PEQU_33078, PEQU_33902, PEQU_34035, PEQU_34253, PEQU_34287, PEQU_34416, PEQU_35227, PEQU_35307, PEQU_35379, PEQU_35917, PEQU_36135, PEQU_36147, PEQU_36309, PEQU_36419, PEQU_36566, PEQU_36600,
PEQU_36733, PEQU_36810, PEQU_37791, PEQU_37835, PEQU_38284, PEQU_38823, PEQU_39067, PEQU_39240, PEQU_39362, PEQU_39677, PEQU_39724, PEQU_39887, PEQU_39952, PEQU_39990, PEQU_40167, PEQU_40302, PEQU_40609, PEQU_40815, PEQU_40888, PEQU_40922, PEQU_40949, PEQU_41113, PEQU_41220, PEQU_41490, PEQU_41503,
PEQU_41621, PEQU_41835, PEQU_42105

Regulon: PEQU_08730 targets
